5-methoxycarbonylmethyl-2-thiouridine-tRNA biosynthesis in Candidozyma pseudohaemuli

Class: tRNA modification. Proteins placed by automatic annotation (unreviewed entries).

Member: tRNA carboxymethyluridine synthase (EC 2.3.1.311). Genes: C7M61_000998 (A0A2P7YZC6)
  uridine(34) in tRNA + acetyl-CoA + S-adenosyl-L-methionine + H2O = 5-(carboxymethyl)uridine(34) in tRNA + 5'-deoxyadenosine + L-methionine + CoA + 2 H(+) [RHEA:61020]
Other members. Genes: C7M61_004536 (A0A2P7YHR3), C7M61_004407 (A0A2P7YI24), C7M61_002774 (A0A2P7YQH7), C7M61_001826 (A0A2P7YTD0), URM1 (C7M61_001901, A0A2P7YTJ8), UBA4 (C7M61_001566, A0A2P7YUY4), NCS6 (C7M61_000293, A0A2P7YXF8), C7M61_000547 (A0A2P7YY36), NCS2 (C7M61_000884, A0A2P7YZ13)
